A KEGG organism pathway
Organism: Flagellimonas marinaquae (Prokaryotes > Bacteria > Bacteroidota > Flagellimonas)
Projected from a reference pathway through KEGG orthologs, so not all of it need apply to this organism.

Reactions
- (6Z,9Z,12Z,15Z,18Z,21Z)-Tetracosahexaenoyl-CoA => (2E,6Z,9Z,12Z,15Z,18Z,21Z)-Tetracosaheptaenoyl-CoA. (6Z,9Z,12Z,15Z,18Z,21Z)-Tetracosahexaenoyl-CoA + Oxygen <=> (2E,6Z,9Z,12Z,15Z,18Z,21Z)-Tetracosaheptaenoyl-CoA + Hydrogen peroxide (R07934, EC 1.3.3.6). Catalysed by acyl-CoA oxidase: LDL77_11860.
- (6Z,9Z,12Z,15Z,18Z)-Tetracosapentaenoyl-CoA => (2E,6Z,9Z,12Z,15Z,18Z)-Tetracosahexaenoyl-CoA. (6Z,9Z,12Z,15Z,18Z)-Tetracosapentaenoyl-CoA + Oxygen <=> (2E,6Z,9Z,12Z,15Z,18Z)-Tetracosahexaenoyl-CoA + Hydrogen peroxide (R07950, EC 1.3.3.6). Catalysed by acyl-CoA oxidase: LDL77_11860.
- Palmitoyl-CoA => Hexadecanoic acid. Palmitoyl-CoA + H2O <=> CoA + Hexadecanoic acid (R01274, EC 3.1.2.2, 3.1.2.-). Catalysed by acyl-CoA thioesterase I: LDL77_16355.
- Octadecanoyl-[acyl-carrier protein] => Oleoyl-[acyl-carrier protein]. Octadecanoyl-[acyl-carrier protein] + 2 Reduced ferredoxin + Oxygen + 2 H+ <=> Oleoyl-[acyl-carrier protein] + 2 Oxidized ferredoxin + 2 H2O (R03370, EC 1.14.19.2). Catalysed by acyl-[acyl-carrier protein] desaturase: LDL77_07750.

This pathway is Biosynthesis of unsaturated fatty acids - Flagellimonas marinaquae.
KEGG pathway maqi01040
Class: Metabolism > Lipid metabolism
